Regulon: Pavir.2NG588000 targets (part 6 of 13)
Species: Panicum virgatum
Database: PlantRegMap

Genes with the motif in their promoter, continued:
Pavir.4NG103300, Pavir.4NG103500, Pavir.4NG104000, Pavir.4NG104100, Pavir.4NG104300, Pavir.4NG104500, Pavir.4NG106800, Pavir.4NG107600, Pavir.4NG107800, Pavir.4NG108100, Pavir.4NG108600, Pavir.4NG108800, Pavir.4NG109400, Pavir.4NG110100, Pavir.4NG110300, Pavir.4NG110400, Pavir.4NG110500, Pavir.4NG111200, Pavir.4NG111500, Pavir.4NG112100, Pavir.4NG112600, Pavir.4NG112700, Pavir.4NG113700, Pavir.4NG113800, Pavir.4NG114300,
Pavir.4NG114700, Pavir.4NG116000, Pavir.4NG116100, Pavir.4NG116600, Pavir.4NG117200, Pavir.4NG118600, Pavir.4NG119400, Pavir.4NG120100, Pavir.4NG121500, Pavir.4NG121800, Pavir.4NG121900, Pavir.4NG122000, Pavir.4NG122100, Pavir.4NG122300, Pavir.4NG122400, Pavir.4NG122500, Pavir.4NG123800, Pavir.4NG124800, Pavir.4NG126700, Pavir.4NG128600, Pavir.4NG129000, Pavir.4NG129100, Pavir.4NG129200, Pavir.4NG129700, Pavir.4NG131100,
Pavir.4NG131600, Pavir.4NG131900, Pavir.4NG132100, Pavir.4NG132500, Pavir.4NG132700, Pavir.4NG132800, Pavir.4NG133700, Pavir.4NG134700, Pavir.4NG134900, Pavir.4NG135100, Pavir.4NG135400, Pavir.4NG135500, Pavir.4NG137200, Pavir.4NG137400, Pavir.4NG137700, Pavir.4NG139000, Pavir.4NG139400, Pavir.4NG139500, Pavir.4NG140000, Pavir.4NG140300, Pavir.4NG141900, Pavir.4NG142800, Pavir.4NG142900, Pavir.4NG143100, Pavir.4NG143400,
Pavir.4NG143800, Pavir.4NG144100, Pavir.4NG145600, Pavir.4NG146100, Pavir.4NG146700, Pavir.4NG147000, Pavir.4NG148500, Pavir.4NG148700, Pavir.4NG149300, Pavir.4NG149400, Pavir.4NG149600, Pavir.4NG150500, Pavir.4NG150900, Pavir.4NG151800, Pavir.4NG152200, Pavir.4NG152500, Pavir.4NG152600, Pavir.4NG152800, Pavir.4NG152900, Pavir.4NG153200, Pavir.4NG153500, Pavir.4NG154700, Pavir.4NG155500, Pavir.4NG155900, Pavir.4NG156300,
Pavir.4NG156700, Pavir.4NG156900, Pavir.4NG157500, Pavir.4NG157900, Pavir.4NG158700, Pavir.4NG159800, Pavir.4NG161300, Pavir.4NG161600, Pavir.4NG162700, Pavir.4NG163100, Pavir.4NG163400, Pavir.4NG163500, Pavir.4NG163600, Pavir.4NG164200, Pavir.4NG164700, Pavir.4NG165100, Pavir.4NG165400, Pavir.4NG165500, Pavir.4NG166100, Pavir.4NG166500, Pavir.4NG166700, Pavir.4NG166900, Pavir.4NG167300, Pavir.4NG169200, Pavir.4NG169300,
Pavir.4NG169400, Pavir.4NG170600, Pavir.4NG171300, Pavir.4NG171700, Pavir.4NG173200, Pavir.4NG173900, Pavir.4NG174200, Pavir.4NG174700, Pavir.4NG175100, Pavir.4NG175400, Pavir.4NG175700, Pavir.4NG176400, Pavir.4NG176700, Pavir.4NG180100, Pavir.4NG181000, Pavir.4NG181100, Pavir.4NG181200, Pavir.4NG181600, Pavir.4NG181700, Pavir.4NG182100, Pavir.4NG183000, Pavir.4NG183800, Pavir.4NG184000, Pavir.4NG184200, Pavir.4NG184700,
Pavir.4NG184900, Pavir.4NG185600, Pavir.4NG186100, Pavir.4NG186200, Pavir.4NG186600, Pavir.4NG187200, Pavir.4NG187400, Pavir.4NG187700, Pavir.4NG187900, Pavir.4NG188900, Pavir.4NG189000, Pavir.4NG189400, Pavir.4NG189800, Pavir.4NG190200, Pavir.4NG190300, Pavir.4NG190400, Pavir.4NG190500, Pavir.4NG190600, Pavir.4NG191900, Pavir.4NG192000, Pavir.4NG192300, Pavir.4NG192500, Pavir.4NG192700, Pavir.4NG192900, Pavir.4NG194900,
Pavir.4NG195000, Pavir.4NG195200, Pavir.4NG195300, Pavir.4NG195800, Pavir.4NG196400, Pavir.4NG196600, Pavir.4NG197500, Pavir.4NG197800, Pavir.4NG198700, Pavir.4NG198800, Pavir.4NG198900, Pavir.4NG199700, Pavir.4NG200400, Pavir.4NG201900, Pavir.4NG202200, Pavir.4NG202900, Pavir.4NG203300, Pavir.4NG203500, Pavir.4NG203700, Pavir.4NG204000, Pavir.4NG204100, Pavir.4NG204500, Pavir.4NG204700, Pavir.4NG204900, Pavir.4NG205900,
Pavir.4NG206200, Pavir.4NG207000, Pavir.4NG207600, Pavir.4NG208500, Pavir.4NG208900, Pavir.4NG209200, Pavir.4NG210100, Pavir.4NG210300, Pavir.4NG211000, Pavir.4NG212200, Pavir.4NG212700, Pavir.4NG212900, Pavir.4NG213200, Pavir.4NG213300, Pavir.4NG213500, Pavir.4NG213900, Pavir.4NG214000, Pavir.4NG214900, Pavir.4NG215300, Pavir.4NG215400, Pavir.4NG215500, Pavir.4NG216700, Pavir.4NG217200, Pavir.4NG217700, Pavir.4NG218000,
Pavir.4NG218100, Pavir.4NG218300, Pavir.4NG218400, Pavir.4NG218500, Pavir.4NG218900, Pavir.4NG221500, Pavir.4NG221700, Pavir.4NG221800, Pavir.4NG222700, Pavir.4NG224900, Pavir.4NG226500, Pavir.4NG226600, Pavir.4NG227200, Pavir.4NG228200, Pavir.4NG228400, Pavir.4NG229900, Pavir.4NG233200, Pavir.4NG233800, Pavir.4NG233900, Pavir.4NG234200, Pavir.4NG234300, Pavir.4NG235400, Pavir.4NG236200, Pavir.4NG236800, Pavir.4NG237700,
Pavir.4NG238000, Pavir.4NG238200, Pavir.4NG239200, Pavir.4NG239600, Pavir.4NG240300, Pavir.4NG240600, Pavir.4NG240900, Pavir.4NG241000, Pavir.4NG241200, Pavir.4NG241700, Pavir.4NG241800, Pavir.4NG242000, Pavir.4NG242100, Pavir.4NG242200, Pavir.4NG242800, Pavir.4NG242900, Pavir.4NG243000, Pavir.4NG245200, Pavir.4NG245500, Pavir.4NG245900, Pavir.4NG246300, Pavir.4NG247000, Pavir.4NG247100, Pavir.4NG247200, Pavir.4NG247400,
Pavir.4NG248700, Pavir.4NG249100, Pavir.4NG249900, Pavir.4NG250100, Pavir.4NG250200, Pavir.4NG250700, Pavir.4NG250900, Pavir.4NG251100, Pavir.4NG251700, Pavir.4NG251800, Pavir.4NG251900, Pavir.4NG252300, Pavir.4NG252900, Pavir.4NG253400, Pavir.4NG253600, Pavir.4NG254300, Pavir.4NG254700, Pavir.4NG254900, Pavir.4NG255500, Pavir.4NG255700, Pavir.4NG255900, Pavir.4NG256000, Pavir.4NG256100, Pavir.4NG258700, Pavir.4NG260500,
Pavir.4NG260600, Pavir.4NG261400, Pavir.4NG261800, Pavir.4NG261900, Pavir.4NG262500, Pavir.4NG262900, Pavir.4NG263300, Pavir.4NG263400, Pavir.4NG263500, Pavir.4NG264000, Pavir.4NG264200, Pavir.4NG264400, Pavir.4NG265800, Pavir.4NG266600, Pavir.4NG267000, Pavir.4NG267300, Pavir.4NG267400, Pavir.4NG267500, Pavir.4NG267600, Pavir.4NG268700, Pavir.4NG269700, Pavir.4NG269800, Pavir.4NG270200, Pavir.4NG270400, Pavir.4NG270800,
Pavir.4NG270900, Pavir.4NG271100, Pavir.4NG271700, Pavir.4NG271900, Pavir.4NG272100, Pavir.4NG272200, Pavir.4NG273900, Pavir.4NG274400, Pavir.4NG274800, Pavir.4NG274900, Pavir.4NG275000, Pavir.4NG275600, Pavir.4NG275900, Pavir.4NG276200, Pavir.4NG276700, Pavir.4NG276800, Pavir.4NG277100, Pavir.4NG277400, Pavir.4NG277600, Pavir.4NG277800, Pavir.4NG279100, Pavir.4NG279300, Pavir.4NG279800, Pavir.4NG280800, Pavir.4NG280900,
Pavir.4NG281400, Pavir.4NG281500, Pavir.4NG281600, Pavir.4NG282000, Pavir.4NG282500, Pavir.4NG284200, Pavir.4NG284300, Pavir.4NG284400, Pavir.4NG284900, Pavir.4NG286500, Pavir.4NG287400, Pavir.4NG287500, Pavir.4NG288600, Pavir.4NG288700, Pavir.4NG288900, Pavir.4NG290000, Pavir.4NG291300, Pavir.4NG291500, Pavir.4NG291800, Pavir.4NG291900, Pavir.4NG292000, Pavir.4NG292400, Pavir.4NG292900, Pavir.4NG293000, Pavir.4NG293700,
Pavir.4NG296100, Pavir.4NG296200, Pavir.4NG296600, Pavir.4NG296800, Pavir.4NG297300, Pavir.4NG297700, Pavir.4NG297900, Pavir.4NG299700, Pavir.4NG300300, Pavir.4NG300500, Pavir.4NG301800, Pavir.4NG302800, Pavir.4NG303100, Pavir.4NG305000, Pavir.4NG305100, Pavir.4NG305200, Pavir.4NG306100, Pavir.4NG307200, Pavir.4NG308100, Pavir.4NG308600, Pavir.4NG308800, Pavir.4NG309200, Pavir.4NG311900, Pavir.4NG312000, Pavir.4NG312300,
Pavir.4NG312500, Pavir.4NG312800, Pavir.4NG314100, Pavir.4NG315000, Pavir.4NG315200, Pavir.4NG316700, Pavir.4NG317800, Pavir.4NG317900, Pavir.4NG318400, Pavir.4NG319300, Pavir.4NG319700, Pavir.4NG319900, Pavir.4NG320000, Pavir.4NG320800, Pavir.4NG321200, Pavir.4NG321500, Pavir.4NG321800, Pavir.4NG321900, Pavir.4NG322800, Pavir.4NG323000, Pavir.4NG323100, Pavir.4NG323800, Pavir.4NG324900, Pavir.4NG325000, Pavir.4NG325100,
Pavir.4NG326000, Pavir.4NG327500, Pavir.4NG327600, Pavir.4NG328500, Pavir.4NG328600, Pavir.4NG328700, Pavir.4NG329100, Pavir.4NG329300, Pavir.4NG329400, Pavir.4NG330300, Pavir.4NG330600, Pavir.4NG330700, Pavir.4NG330900, Pavir.4NG331900, Pavir.4NG332000, Pavir.4NG332300, Pavir.4NG332900, Pavir.4NG333000, Pavir.4NG333500, Pavir.4NG333700, Pavir.4NG333800, Pavir.4NG335100, Pavir.4NG336500, Pavir.4NG336800, Pavir.4NG337100,
Pavir.4NG337400, Pavir.4NG338300, Pavir.4NG338700, Pavir.4NG339500, Pavir.4NG339600, Pavir.4NG342600, Pavir.4NG344500, Pavir.4NG346300, Pavir.5KG000300, Pavir.5KG001000, Pavir.5KG001400, Pavir.5KG003000, Pavir.5KG003400, Pavir.5KG003700, Pavir.5KG003800, Pavir.5KG003900, Pavir.5KG004800, Pavir.5KG005100, Pavir.5KG005200, Pavir.5KG006700, Pavir.5KG006800, Pavir.5KG007400, Pavir.5KG008600, Pavir.5KG009500, Pavir.5KG010200,
Pavir.5KG010800, Pavir.5KG010900, Pavir.5KG011100, Pavir.5KG011400, Pavir.5KG011500, Pavir.5KG012600, Pavir.5KG013100, Pavir.5KG013500, Pavir.5KG013600, Pavir.5KG014000, Pavir.5KG014200, Pavir.5KG014400, Pavir.5KG014600, Pavir.5KG015100, Pavir.5KG015700, Pavir.5KG015800, Pavir.5KG017300, Pavir.5KG017900, Pavir.5KG019200, Pavir.5KG019900, Pavir.5KG020600, Pavir.5KG020700, Pavir.5KG021400, Pavir.5KG023300, Pavir.5KG023600,
Pavir.5KG023800, Pavir.5KG025700, Pavir.5KG025900, Pavir.5KG026200, Pavir.5KG027500, Pavir.5KG027600, Pavir.5KG028600, Pavir.5KG029100, Pavir.5KG029200, Pavir.5KG030000, Pavir.5KG030300, Pavir.5KG030400, Pavir.5KG030800, Pavir.5KG031600, Pavir.5KG031800, Pavir.5KG032800, Pavir.5KG033200, Pavir.5KG033400, Pavir.5KG033500, Pavir.5KG034000, Pavir.5KG034600, Pavir.5KG035000, Pavir.5KG035600, Pavir.5KG036200, Pavir.5KG036600,
Pavir.5KG037400, Pavir.5KG038500, Pavir.5KG038700, Pavir.5KG038800, Pavir.5KG038900, Pavir.5KG040000, Pavir.5KG040100, Pavir.5KG040200, Pavir.5KG040700, Pavir.5KG041900, Pavir.5KG042600, Pavir.5KG043900, Pavir.5KG044100, Pavir.5KG045000, Pavir.5KG045200, Pavir.5KG045300, Pavir.5KG045500, Pavir.5KG046000, Pavir.5KG046200, Pavir.5KG046300, Pavir.5KG047000, Pavir.5KG047300, Pavir.5KG047400, Pavir.5KG047800, Pavir.5KG048100,
Pavir.5KG048400, Pavir.5KG048700, Pavir.5KG048800, Pavir.5KG049300, Pavir.5KG049900, Pavir.5KG050600, Pavir.5KG051200, Pavir.5KG051300, Pavir.5KG051900, Pavir.5KG052000, Pavir.5KG052300, Pavir.5KG052500, Pavir.5KG052800, Pavir.5KG053200, Pavir.5KG053300, Pavir.5KG054000, Pavir.5KG054100, Pavir.5KG055000, Pavir.5KG056100, Pavir.5KG056400, Pavir.5KG057400, Pavir.5KG057800, Pavir.5KG058400, Pavir.5KG058800, Pavir.5KG058900,
Pavir.5KG059000, Pavir.5KG059700, Pavir.5KG060600, Pavir.5KG061000, Pavir.5KG061200, Pavir.5KG061300, Pavir.5KG061800, Pavir.5KG061900, Pavir.5KG062200, Pavir.5KG062700, Pavir.5KG062900, Pavir.5KG063100, Pavir.5KG063700, Pavir.5KG064200, Pavir.5KG065500, Pavir.5KG065600, Pavir.5KG066500, Pavir.5KG066800, Pavir.5KG066900, Pavir.5KG067000, Pavir.5KG067800, Pavir.5KG068000, Pavir.5KG068400, Pavir.5KG069000, Pavir.5KG069400,
Pavir.5KG069800, Pavir.5KG070900, Pavir.5KG071300, Pavir.5KG071900, Pavir.5KG073200, Pavir.5KG074300, Pavir.5KG074700, Pavir.5KG074800, Pavir.5KG075000, Pavir.5KG075100, Pavir.5KG075600, Pavir.5KG076000, Pavir.5KG076300, Pavir.5KG077900, Pavir.5KG078000, Pavir.5KG078300, Pavir.5KG078400, Pavir.5KG078500, Pavir.5KG078800, Pavir.5KG080000, Pavir.5KG080300, Pavir.5KG080800, Pavir.5KG081600, Pavir.5KG081700, Pavir.5KG081800,
Pavir.5KG082300, Pavir.5KG082400, Pavir.5KG083700, Pavir.5KG083800, Pavir.5KG084700, Pavir.5KG084800, Pavir.5KG085100, Pavir.5KG085200, Pavir.5KG085300, Pavir.5KG085400, Pavir.5KG086000, Pavir.5KG086400, Pavir.5KG086600, Pavir.5KG086700, Pavir.5KG086900, Pavir.5KG087000, Pavir.5KG087500, Pavir.5KG087600, Pavir.5KG087900, Pavir.5KG088500, Pavir.5KG089200, Pavir.5KG089600, Pavir.5KG090100, Pavir.5KG090500, Pavir.5KG090800,
Pavir.5KG091500, Pavir.5KG092100, Pavir.5KG092400, Pavir.5KG092900, Pavir.5KG093500, Pavir.5KG093600, Pavir.5KG093800, Pavir.5KG095300, Pavir.5KG096300, Pavir.5KG096400, Pavir.5KG096500, Pavir.5KG096600, Pavir.5KG097300, Pavir.5KG097500, Pavir.5KG097900, Pavir.5KG098000, Pavir.5KG099100, Pavir.5KG099300, Pavir.5KG099900, Pavir.5KG100700, Pavir.5KG102100, Pavir.5KG103000, Pavir.5KG104200, Pavir.5KG104900, Pavir.5KG105500,
Pavir.5KG105600, Pavir.5KG106200, Pavir.5KG107700, Pavir.5KG107800, Pavir.5KG108200, Pavir.5KG109300, Pavir.5KG109500, Pavir.5KG110200, Pavir.5KG110300, Pavir.5KG111700, Pavir.5KG112900, Pavir.5KG113000, Pavir.5KG114100, Pavir.5KG114200, Pavir.5KG114600, Pavir.5KG114900, Pavir.5KG115000, Pavir.5KG116200, Pavir.5KG116500, Pavir.5KG117400, Pavir.5KG118700, Pavir.5KG118900, Pavir.5KG119000, Pavir.5KG120600, Pavir.5KG121900,
Pavir.5KG123200, Pavir.5KG123400, Pavir.5KG123900, Pavir.5KG124800, Pavir.5KG124900, Pavir.5KG125200, Pavir.5KG125400, Pavir.5KG125500, Pavir.5KG126600, Pavir.5KG126900, Pavir.5KG128400, Pavir.5KG128600, Pavir.5KG129600, Pavir.5KG129700, Pavir.5KG129800, Pavir.5KG130600, Pavir.5KG130700, Pavir.5KG132200, Pavir.5KG134000, Pavir.5KG134800, Pavir.5KG135200, Pavir.5KG135400, Pavir.5KG135600, Pavir.5KG137200, Pavir.5KG137300,
Pavir.5KG138100, Pavir.5KG138600, Pavir.5KG139600, Pavir.5KG139700, Pavir.5KG140900, Pavir.5KG141000, Pavir.5KG141400, Pavir.5KG141600, Pavir.5KG141700, Pavir.5KG142900, Pavir.5KG143100, Pavir.5KG143300, Pavir.5KG144800, Pavir.5KG145000, Pavir.5KG145400, Pavir.5KG146000, Pavir.5KG146600, Pavir.5KG147100, Pavir.5KG147200, Pavir.5KG147400, Pavir.5KG148500, Pavir.5KG149400, Pavir.5KG149900, Pavir.5KG150000, Pavir.5KG150800,
Pavir.5KG151900, Pavir.5KG152000, Pavir.5KG152100, Pavir.5KG152500, Pavir.5KG153100, Pavir.5KG153200, Pavir.5KG153300, Pavir.5KG154000, Pavir.5KG154100, Pavir.5KG154600, Pavir.5KG155500, Pavir.5KG155600, Pavir.5KG156000, Pavir.5KG156600, Pavir.5KG156700, Pavir.5KG156800, Pavir.5KG157000, Pavir.5KG159000, Pavir.5KG159600, Pavir.5KG159900, Pavir.5KG160000, Pavir.5KG160300, Pavir.5KG160600, Pavir.5KG162700, Pavir.5KG162900,
Pavir.5KG163100, Pavir.5KG163200, Pavir.5KG163600, Pavir.5KG163900, Pavir.5KG164000, Pavir.5KG165600, Pavir.5KG167300, Pavir.5KG168300, Pavir.5KG168600, Pavir.5KG168800, Pavir.5KG168900, Pavir.5KG169200, Pavir.5KG169300, Pavir.5KG170200, Pavir.5KG170300, Pavir.5KG170400, Pavir.5KG172200, Pavir.5KG172600, Pavir.5KG172700, Pavir.5KG172800, Pavir.5KG173100, Pavir.5KG173200, Pavir.5KG173400, Pavir.5KG175300, Pavir.5KG175800,
Pavir.5KG176100, Pavir.5KG177800, Pavir.5KG178700, Pavir.5KG178900, Pavir.5KG179000, Pavir.5KG179800, Pavir.5KG181000, Pavir.5KG181300, Pavir.5KG181400, Pavir.5KG181500, Pavir.5KG182000, Pavir.5KG182900, Pavir.5KG184000, Pavir.5KG185100, Pavir.5KG185800, Pavir.5KG186000, Pavir.5KG186300, Pavir.5KG186600, Pavir.5KG186700, Pavir.5KG186900, Pavir.5KG187600, Pavir.5KG187800, Pavir.5KG188000, Pavir.5KG188800, Pavir.5KG189000,
Pavir.5KG190300, Pavir.5KG192100, Pavir.5KG192500, Pavir.5KG192700, Pavir.5KG193900, Pavir.5KG196600, Pavir.5KG196900, Pavir.5KG197900, Pavir.5KG198800, Pavir.5KG201000, Pavir.5KG201600, Pavir.5KG201800, Pavir.5KG202000, Pavir.5KG202400, Pavir.5KG202500, Pavir.5KG202600, Pavir.5KG203800, Pavir.5KG204500, Pavir.5KG204700, Pavir.5KG205100, Pavir.5KG206300, Pavir.5KG206500, Pavir.5KG207800, Pavir.5KG209400, Pavir.5KG210600,
Pavir.5KG211100, Pavir.5KG211500, Pavir.5KG211700, Pavir.5KG211800, Pavir.5KG212000, Pavir.5KG213000, Pavir.5KG213400, Pavir.5KG213800, Pavir.5KG214300, Pavir.5KG214700, Pavir.5KG214900, Pavir.5KG215300, Pavir.5KG215800, Pavir.5KG215900, Pavir.5KG216700, Pavir.5KG217600, Pavir.5KG218300, Pavir.5KG218900, Pavir.5KG220300, Pavir.5KG220400, Pavir.5KG222100, Pavir.5KG223200, Pavir.5KG223400, Pavir.5KG224600, Pavir.5KG227400,
Pavir.5KG228000, Pavir.5KG228100, Pavir.5KG228500, Pavir.5KG230900, Pavir.5KG231000, Pavir.5KG231200, Pavir.5KG232100, Pavir.5KG232500, Pavir.5KG232900, Pavir.5KG233400, Pavir.5KG233500, Pavir.5KG234500, Pavir.5KG235500, Pavir.5KG235700, Pavir.5KG235900, Pavir.5KG236100, Pavir.5KG240400, Pavir.5KG241700, Pavir.5KG241900, Pavir.5KG242000, Pavir.5KG242300, Pavir.5KG242400, Pavir.5KG242700, Pavir.5KG242800, Pavir.5KG243100,
Pavir.5KG243400, Pavir.5KG244000, Pavir.5KG244600, Pavir.5KG244900, Pavir.5KG245200, Pavir.5KG245300, Pavir.5KG245700, Pavir.5KG246800, Pavir.5KG246900, Pavir.5KG247100, Pavir.5KG247700, Pavir.5KG248200, Pavir.5KG249300, Pavir.5KG249500, Pavir.5KG249700, Pavir.5KG249800, Pavir.5KG250300, Pavir.5KG251000, Pavir.5KG253000, Pavir.5KG253300, Pavir.5KG253500, Pavir.5KG253600, Pavir.5KG255500, Pavir.5KG255700, Pavir.5KG257100,
Pavir.5KG258100, Pavir.5KG259800, Pavir.5KG260200, Pavir.5KG260900, Pavir.5KG261200, Pavir.5KG262800, Pavir.5KG264400, Pavir.5KG265500, Pavir.5KG265800, Pavir.5KG266200, Pavir.5KG266900, Pavir.5KG267600, Pavir.5KG268400, Pavir.5KG268900, Pavir.5KG269200, Pavir.5KG269700, Pavir.5KG270400, Pavir.5KG270500, Pavir.5KG271500, Pavir.5KG272400, Pavir.5KG272800, Pavir.5KG273000, Pavir.5KG273400, Pavir.5KG274600, Pavir.5KG274700,
Pavir.5KG275500, Pavir.5KG275700, Pavir.5KG275900, Pavir.5KG276000, Pavir.5KG276300, Pavir.5KG276600, Pavir.5KG276900, Pavir.5KG277300, Pavir.5KG278400, Pavir.5KG278500, Pavir.5KG280300, Pavir.5KG280400, Pavir.5KG280600, Pavir.5KG281400, Pavir.5KG281500, Pavir.5KG281600, Pavir.5KG282100, Pavir.5KG282900, Pavir.5KG283100, Pavir.5KG284900, Pavir.5KG285100, Pavir.5KG285400, Pavir.5KG285500, Pavir.5KG285900, Pavir.5KG286100,
Pavir.5KG286300, Pavir.5KG286500, Pavir.5KG287600, Pavir.5KG287800, Pavir.5KG289500, Pavir.5KG289800, Pavir.5KG290300, Pavir.5KG290600, Pavir.5KG291500, Pavir.5KG292900, Pavir.5KG294600, Pavir.5KG294700, Pavir.5KG294900, Pavir.5KG295000, Pavir.5KG295200, Pavir.5KG296300, Pavir.5KG296800, Pavir.5KG297000, Pavir.5KG297300, Pavir.5KG299800, Pavir.5KG300100, Pavir.5KG300300, Pavir.5KG300500, Pavir.5KG300700, Pavir.5KG301000,
Pavir.5KG301400, Pavir.5KG301600, Pavir.5KG302100, Pavir.5KG302800, Pavir.5KG304100, Pavir.5KG305300, Pavir.5KG305400, Pavir.5KG305600, Pavir.5KG305800, Pavir.5KG306100, Pavir.5KG306800, Pavir.5KG307200, Pavir.5KG307800, Pavir.5KG309200, Pavir.5KG311400, Pavir.5KG311800, Pavir.5KG312700, Pavir.5KG312900, Pavir.5KG313500, Pavir.5KG313600, Pavir.5KG313700, Pavir.5KG314500, Pavir.5KG314800, Pavir.5KG315000, Pavir.5KG315500,
Pavir.5KG315600, Pavir.5KG315700, Pavir.5KG315800, Pavir.5KG316200, Pavir.5KG316600, Pavir.5KG316800, Pavir.5KG317600, Pavir.5KG317900, Pavir.5KG318400, Pavir.5KG319400, Pavir.5KG321300, Pavir.5KG322300, Pavir.5KG322600, Pavir.5KG322900, Pavir.5KG323000, Pavir.5KG323100, Pavir.5KG323200, Pavir.5KG323700, Pavir.5KG324100, Pavir.5KG324600, Pavir.5KG324900, Pavir.5KG325000, Pavir.5KG325600, Pavir.5KG326000, Pavir.5KG326500,
Pavir.5KG326800, Pavir.5KG327300, Pavir.5KG327800, Pavir.5KG327900, Pavir.5KG329300, Pavir.5KG329400, Pavir.5KG331000, Pavir.5KG331500, Pavir.5KG331600, Pavir.5KG333200, Pavir.5KG333800, Pavir.5KG334100, Pavir.5KG334400, Pavir.5KG334600, Pavir.5KG335100, Pavir.5KG335200, Pavir.5KG335400, Pavir.5KG335600, Pavir.5KG336600, Pavir.5KG336700, Pavir.5KG337000, Pavir.5KG337100, Pavir.5KG338000, Pavir.5KG338100, Pavir.5KG339200,
Pavir.5KG339400, Pavir.5KG341500, Pavir.5KG341700, Pavir.5KG341800, Pavir.5KG341900, Pavir.5KG342200, Pavir.5KG342300, Pavir.5KG342500, Pavir.5KG343100, Pavir.5KG343200, Pavir.5KG343400, Pavir.5KG343800, Pavir.5KG344300, Pavir.5KG344400, Pavir.5KG344500, Pavir.5KG344800, Pavir.5KG345500, Pavir.5KG345600, Pavir.5KG346700, Pavir.5KG347000, Pavir.5KG348500, Pavir.5KG348800, Pavir.5KG349500, Pavir.5KG349600, Pavir.5KG350400,
Pavir.5KG350600, Pavir.5KG351000, Pavir.5KG352600, Pavir.5KG353000, Pavir.5KG353200, Pavir.5KG353300, Pavir.5KG354000, Pavir.5KG354300, Pavir.5KG355400, Pavir.5KG356000, Pavir.5KG356700, Pavir.5KG356800, Pavir.5KG358300, Pavir.5KG358600, Pavir.5KG358800, Pavir.5KG359500, Pavir.5KG359800, Pavir.5KG359900, Pavir.5KG361500, Pavir.5KG361700, Pavir.5KG362200, Pavir.5KG362500, Pavir.5KG362900, Pavir.5KG363200, Pavir.5KG363500,
Pavir.5KG364200, Pavir.5KG364300, Pavir.5KG365700, Pavir.5KG366600, Pavir.5KG366800, Pavir.5KG368100, Pavir.5KG368300, Pavir.5KG368500, Pavir.5KG368600, Pavir.5KG368700, Pavir.5KG369400, Pavir.5KG369500, Pavir.5KG369900, Pavir.5KG370300, Pavir.5KG371300, Pavir.5KG371400, Pavir.5KG371500, Pavir.5KG371600, Pavir.5KG371700, Pavir.5KG373600, Pavir.5KG375300, Pavir.5KG375500, Pavir.5KG376000, Pavir.5KG376800, Pavir.5KG377100,
Pavir.5KG377200, Pavir.5KG378800, Pavir.5KG380400, Pavir.5KG380500, Pavir.5KG380900, Pavir.5KG381400, Pavir.5KG382300, Pavir.5KG383300, Pavir.5KG383700, Pavir.5KG384200, Pavir.5KG385800, Pavir.5KG385900, Pavir.5KG386600, Pavir.5KG386700, Pavir.5KG386900, Pavir.5KG387200, Pavir.5KG387300, Pavir.5KG388200, Pavir.5KG388300, Pavir.5KG388800, Pavir.5KG388900, Pavir.5KG389000, Pavir.5KG389600, Pavir.5KG390000, Pavir.5KG390600,
Pavir.5KG390800, Pavir.5KG391600, Pavir.5KG392300, Pavir.5KG392500, Pavir.5KG393200, Pavir.5KG393400, Pavir.5KG393500, Pavir.5KG394000, Pavir.5KG394400, Pavir.5KG394500, Pavir.5KG394600, Pavir.5KG395900, Pavir.5KG396800, Pavir.5KG397300, Pavir.5KG399500, Pavir.5KG399700, Pavir.5KG399800, Pavir.5KG399900, Pavir.5KG400000, Pavir.5KG400700, Pavir.5KG400800, Pavir.5KG403500, Pavir.5KG404500, Pavir.5KG405500, Pavir.5KG406700,
Pavir.5KG407500, Pavir.5KG407900, Pavir.5KG408900, Pavir.5KG409100, Pavir.5KG409400, Pavir.5KG409500, Pavir.5KG410200, Pavir.5KG411100, Pavir.5KG411300, Pavir.5KG411900, Pavir.5KG412300, Pavir.5KG412400, Pavir.5KG412800, Pavir.5KG413900, Pavir.5KG414100, Pavir.5KG415700, Pavir.5KG416000, Pavir.5KG417500, Pavir.5KG418300, Pavir.5KG418400, Pavir.5KG418600, Pavir.5KG419000, Pavir.5KG420700, Pavir.5KG420800, Pavir.5KG421400,
Pavir.5KG421900, Pavir.5KG422000, Pavir.5KG422100, Pavir.5KG422600, Pavir.5KG422900, Pavir.5KG423000, Pavir.5KG423100, Pavir.5KG423200, Pavir.5KG423400, Pavir.5KG423600, Pavir.5KG424100, Pavir.5KG424700, Pavir.5KG425200, Pavir.5KG425300, Pavir.5KG426100, Pavir.5KG426600, Pavir.5KG426700, Pavir.5KG426800, Pavir.5KG427300, Pavir.5KG428500, Pavir.5KG428900, Pavir.5KG429000, Pavir.5KG430700, Pavir.5KG430900, Pavir.5KG431000,
Pavir.5KG431300, Pavir.5KG432300, Pavir.5KG432400, Pavir.5KG433000, Pavir.5KG433100, Pavir.5KG433200, Pavir.5KG433600, Pavir.5KG435000, Pavir.5KG437100, Pavir.5KG437700, Pavir.5KG438400, Pavir.5KG438800, Pavir.5KG439500, Pavir.5KG440500, Pavir.5KG440600, Pavir.5KG442000, Pavir.5KG442500, Pavir.5KG442900, Pavir.5KG443100, Pavir.5KG443500, Pavir.5KG444100, Pavir.5KG444200, Pavir.5KG444300, Pavir.5KG444800, Pavir.5KG445300,
Pavir.5KG446200, Pavir.5KG446300, Pavir.5KG446600, Pavir.5KG447800, Pavir.5KG448500, Pavir.5KG449000, Pavir.5KG449300, Pavir.5KG449900, Pavir.5KG450200, Pavir.5KG450500, Pavir.5KG451100, Pavir.5KG451300, Pavir.5KG451500, Pavir.5KG451900, Pavir.5KG453500, Pavir.5KG453600, Pavir.5KG453700, Pavir.5KG454300, Pavir.5KG454400, Pavir.5KG454700, Pavir.5KG455500, Pavir.5KG456800, Pavir.5KG457400, Pavir.5KG457700, Pavir.5KG457900,
Pavir.5KG458100, Pavir.5KG458300, Pavir.5KG459200, Pavir.5KG459400, Pavir.5KG459500, Pavir.5KG459700, Pavir.5KG459900, Pavir.5KG460000, Pavir.5KG460100, Pavir.5KG460300, Pavir.5KG461000, Pavir.5KG461700, Pavir.5KG462800, Pavir.5KG463300, Pavir.5KG463400, Pavir.5KG464100, Pavir.5KG464300, Pavir.5KG464400, Pavir.5KG464500, Pavir.5KG465300, Pavir.5KG465900, Pavir.5KG466400, Pavir.5KG467400, Pavir.5KG467500, Pavir.5KG467900,
Pavir.5KG468000, Pavir.5KG469000, Pavir.5KG469800, Pavir.5KG470100, Pavir.5KG470500, Pavir.5KG470700, Pavir.5KG471200, Pavir.5KG472200, Pavir.5KG472700, Pavir.5KG473900, Pavir.5KG474100, Pavir.5KG474300, Pavir.5KG474500, Pavir.5KG475100, Pavir.5KG475400, Pavir.5KG476100, Pavir.5KG476200, Pavir.5KG478600, Pavir.5KG478800, Pavir.5KG479300, Pavir.5KG479500, Pavir.5KG480100, Pavir.5KG480400, Pavir.5KG480500, Pavir.5KG481800,
Pavir.5KG482000, Pavir.5KG482100, Pavir.5KG483400, Pavir.5KG484100, Pavir.5KG484700, Pavir.5KG484800, Pavir.5KG485000, Pavir.5KG485100, Pavir.5KG485200, Pavir.5KG486200, Pavir.5KG486300, Pavir.5KG486700, Pavir.5KG486900, Pavir.5KG487200, Pavir.5KG487500, Pavir.5KG487600, Pavir.5KG487700, Pavir.5KG488800, Pavir.5KG489800, Pavir.5KG489900, Pavir.5KG490000, Pavir.5KG490200, Pavir.5KG490400, Pavir.5KG490600, Pavir.5KG490700,
Pavir.5KG491000, Pavir.5KG491300, Pavir.5KG491800, Pavir.5KG491900, Pavir.5KG492400, Pavir.5KG492800, Pavir.5KG493000, Pavir.5KG494400, Pavir.5KG494500, Pavir.5KG495600, Pavir.5KG496300, Pavir.5KG496600, Pavir.5KG497100, Pavir.5KG497500, Pavir.5KG497700, Pavir.5KG499100, Pavir.5KG499300, Pavir.5KG499500, Pavir.5KG499800, Pavir.5KG499900, Pavir.5KG500100, Pavir.5KG500500, Pavir.5KG500600, Pavir.5KG500700, Pavir.5KG500800,
Pavir.5KG501500, Pavir.5KG501900, Pavir.5KG502400, Pavir.5KG502500, Pavir.5KG502800, Pavir.5KG505700, Pavir.5KG506200, Pavir.5KG506600, Pavir.5KG506700, Pavir.5KG507000, Pavir.5KG507200, Pavir.5KG507700, Pavir.5KG508000, Pavir.5KG508200, Pavir.5KG508400, Pavir.5KG509200, Pavir.5KG509500, Pavir.5KG509700, Pavir.5KG510400, Pavir.5KG510700, Pavir.5KG513100, Pavir.5KG514100, Pavir.5KG514400, Pavir.5KG514700, Pavir.5KG514800,
Pavir.5KG515000, Pavir.5KG515100, Pavir.5KG515600, Pavir.5KG516800, Pavir.5KG517700, Pavir.5KG517900, Pavir.5KG520200, Pavir.5KG521500, Pavir.5KG521600, Pavir.5KG521800, Pavir.5KG522100, Pavir.5KG524800, Pavir.5KG524900, Pavir.5KG525000, Pavir.5KG525700, Pavir.5KG526300, Pavir.5KG526500, Pavir.5KG526800, Pavir.5KG527100, Pavir.5KG528100, Pavir.5KG528300, Pavir.5KG530100, Pavir.5KG530200, Pavir.5KG530700, Pavir.5KG531200,
Pavir.5KG531300, Pavir.5KG531800, Pavir.5KG533100, Pavir.5KG533900, Pavir.5KG534100, Pavir.5KG534200, Pavir.5KG534400, Pavir.5KG534700, Pavir.5KG534900, Pavir.5KG535000, Pavir.5KG535500, Pavir.5KG536100, Pavir.5KG536900, Pavir.5KG537200, Pavir.5KG537300, Pavir.5KG537400, Pavir.5KG537700, Pavir.5KG537900, Pavir.5KG538000, Pavir.5KG538300, Pavir.5KG538700, Pavir.5KG539500, Pavir.5KG539700, Pavir.5KG539900, Pavir.5KG540400
